Organism: Asparagus officinalis
Source: MapMan bin assignment (PLAZA 5.0)

Subunit 1 (1):
evm.TU.AsparagusV1_Unassigned.388.V1.1

Subunit 2 (1):
evm.TU.AsparagusV1_04.3365.V1.1

MapMan bin: RNA biosynthesis > DNA-dependent RNA polymerase (Pol) complexes > Pol II catalytic components
Identifier: 15.1.2
Parent bin: RNA biosynthesis > DNA-dependent RNA polymerase (Pol) complexes
Child terms with annotated genes: RNA biosynthesis > DNA-dependent RNA polymerase (Pol) complexes > Pol II catalytic components > subunit 1 (1); RNA biosynthesis > DNA-dependent RNA polymerase (Pol) complexes > Pol II catalytic components > subunit 2 (1)
